Fatty acid activation in Nocardia arizonensis W9405
Subsystem of EMBL GEMs Nocardia arizonensis W9405, a genome-scale metabolic model of Nocardia arizonensis W9405. It holds 6 reactions and 9 genes.
The model file names no subsystems; reactions are grouped by the subsystem or pathway that their identifiers have in BiGG, VMH, KEGG or MetaCyc, so a group may be only a fragment of its pathway.

1. Fatty acid  CoA ligase  hexadecanoate (FACOAL160), EC 6.2.1.3
   ATP + CoA + Hexadecanoate (n-C16:0) => AMP + Palmitoyl-CoA (n-C16:0CoA) + Diphosphate  (cytosol)
   Genes: WP_054812020.1 or WP_054812042.1 or WP_054812627.1 or WP_054812838.1 or WP_054813871.1 or WP_054815279.1 or WP_054815871.1 or WP_054816609.1

2. Fatty acid  CoA ligase  hexadecenoate (FACOAL161)
   ATP + CoA + Hexadecenoate (n-C16:1) => AMP + Hexadecenoyl-CoA (n-C16:1CoA) + Diphosphate  (cytosol)
   Genes: WP_054812020.1 or WP_054812042.1 or WP_054813871.1 or WP_054815279.1 or WP_054816609.1

3. Fatty acid  CoA ligase  octadecanoate (FACOAL180), EC 6.2.1.3
   ATP + CoA + Octadecanoate (n-C18:0) => AMP + Diphosphate + Stearoyl-CoA (n-C18:0CoA)  (cytosol)
   Genes: WP_054813871.1

4. Fatty acid  CoA ligase  octadecenoate (FACOAL181)
   ATP + CoA + Octadecenoate (n-C18:1) => AMP + Octadecenoyl-CoA (n-C18:1CoA) + Diphosphate  (cytosol)
   Genes: WP_054811389.1 or WP_054812020.1 or WP_054812042.1 or WP_054813871.1 or WP_054815279.1 or WP_054816609.1

5. Fatty-acid--CoA ligase (FACOAL200)
   ATP + CoA + Arachidic acid => AMP + Diphosphate + Arachidyl coenzyme A  (cytosol)
   Genes: WP_054813871.1

6. Fatty-acid--CoA ligase (octanoate) (FACOAL80), EC 6.2.1.3
   ATP + CoA + Octanoate (n-C8:0) => AMP + Octanoyl-CoA (n-C8:0CoA) + Diphosphate  (cytosol)
   Genes: WP_054813871.1 or WP_054815871.1

Genes: WP_054812020.1, WP_054812042.1, WP_054812627.1, WP_054812838.1, WP_054813871.1, WP_054815279.1, WP_054815871.1, WP_054816609.1, WP_054811389.1